Flagellar assembly - Paraperibacillus esterisolvens
KEGG pathway pest02040
Organism: Paraperibacillus esterisolvens (Prokaryotes > Bacteria > Bacilli > Paraperibacillus)
Derived from the reference map by orthology, which does not show that the pathway is active here.
Only part of this genome's gene assignments is listed here.
Class: Cellular Processes > Cell motility

[Genes]
- flgB (V1501_07350): flagellar basal-body rod protein FlgB [K02387]
- flgC (V1501_07355): flagellar basal-body rod protein FlgC [K02388]
- flgD (V1501_07400): flagellar basal-body rod modification protein FlgD [K02389]
- flgF (V1501_07410): flagellar hook protein FlgE [K02390]
- flgK (V1501_19460): flagellar hook-associated protein 1 [K02396]
- flgM (V1501_19470): negative regulator of flagellin synthesis FlgM [K02398]
- flhA (V1501_07465): flagellar biosynthesis protein FlhA [K02400]
- flhB (V1501_07460): flagellar biosynthesis protein FlhB [K02401]
- fliE (V1501_07360): flagellar hook-basal body complex protein FliE [K02408]
- fliF (V1501_07365): flagellar M-ring protein FliF [K02409]
- fliG (V1501_07370): flagellar motor switch protein FliG [K02410]
- fliH (V1501_07375): flagellar assembly protein FliH [K02411]
- fliI (V1501_07380): flagellum-specific ATP synthase [K02412; EC 7.4.2.8]
- V1501_07395: flagellar hook-length control protein FliK [K02414]
- fliL (V1501_07420): flagellar protein FliL [K02415]
- fliM (V1501_07425): flagellar motor switch protein FliM [K02416]
- fliP (V1501_07445): flagellar biosynthesis protein FliP [K02419]
- fliQ (V1501_07450): flagellar biosynthesis protein FliQ [K02420]
- fliR (V1501_07455): flagellar biosynthesis protein FliR [K02421]
- fliS (V1501_19400): flagellar secretion chaperone FliS [K02422]
- V1501_17240: amino acid ABC transporter substrate-binding protein [K02424]
- motA (V1501_03785): chemotaxis protein MotA [K02556]
- rpoD (V1501_14920): RNA polymerase primary sigma factor [K03086]
- rpoN (V1501_18340): RNA polymerase sigma-54 factor [K03092]
